Protoporphyrin-IX biosynthesis in Paraburkholderia lacunae

Class: Porphyrin-containing compound metabolism. Proteins placed by automatic annotation (unreviewed entries).

Sub-pathway: 5-aminolevulinate from L-glutamyl-tRNA(Glu)
Step 1 of 2: glutamyl-tRNA reductase (EC 1.2.1.70). Genes: hemA (DLM46_29585, A0A370N0L9)
  (S)-4-amino-5-oxopentanoate + tRNA(Glu) + NADP(+) = L-glutamyl-tRNA(Glu) + NADPH + H(+) [RHEA:12344]
Step 2 of 2: glutamate-1-semialdehyde 2,1-aminomutase (EC 5.4.3.8). Genes: hemL (DLM46_00585, A0A370NFQ3)
  (S)-4-amino-5-oxopentanoate = 5-aminolevulinate [RHEA:14265]

Sub-pathway: coproporphyrinogen-III from 5-aminolevulinate
Step 1 of 4: porphobilinogen synthase (EC 4.2.1.24). Genes: DLM46_37550 (A0A370MVX4)
  2 5-aminolevulinate = porphobilinogen + 2 H2O + H(+) [RHEA:24064]
Step 2 of 4: hydroxymethylbilane synthase (EC 2.5.1.61). Genes: hemC (DLM46_23205, A0A370N4I6)
  4 porphobilinogen + H2O = hydroxymethylbilane + 4 NH4(+) [RHEA:13185]
Step 4 of 4: uroporphyrinogen decarboxylase (EC 4.1.1.37). Genes: hemE (DLM46_16095, A0A370N8D4)
  uroporphyrinogen III + 4 H(+) = coproporphyrinogen III + 4 CO2 [RHEA:19865]

Sub-pathway: protoporphyrinogen-IX from coproporphyrinogen-III (AdoMet route)
Step 1 of 1: coproporphyrinogen dehydrogenase (EC 1.3.98.3). Genes: hemN (DLM46_00695, A0A370NFS0)
  coproporphyrinogen III + 2 S-adenosyl-L-methionine = protoporphyrinogen IX + 2 5'-deoxyadenosine + 2 L-methionine + 2 CO2 [RHEA:15425]

Sub-pathway: protoporphyrinogen-IX from coproporphyrinogen-III (O2 route)
Step 1 of 1: coproporphyrinogen oxidase (EC 1.3.3.3). Genes: hemF (DLM46_22570, A0A370N4B5)
  coproporphyrinogen III + O2 + 2 H(+) = protoporphyrinogen IX + 2 CO2 + 2 H2O [RHEA:18257]

Sub-pathway: protoporphyrin-IX from protoporphyrinogen-IX
Step 1 of 1. Genes: DLM46_02290 (A0A370NGK9)
  protoporphyrinogen IX + 3 A = protoporphyrin IX + 3 AH2 [RHEA:62000]
